Fatty acid biosynthesis in Ralstonia pseudosolanacearum GMI1000

Class: Lipid metabolism. Proteins placed by automatic annotation (unreviewed entries).

Member: enoyl-[acyl-carrier-protein] reductase (NADH) (EC 1.3.1.9). Genes: fabI (RSc1172, Q8Y072)
  a 2,3-saturated acyl-[ACP] + NAD(+) = a (2E)-enoyl-[ACP] + NADH + H(+) [RHEA:10240]
Member: 3-oxoacyl-[acyl-carrier-protein] reductase (EC 1.1.1.100). Genes: fabG1 (RSc1052, Q8Y0J2)
  a (3R)-hydroxyacyl-[ACP] + NADP(+) = a 3-oxoacyl-[ACP] + NADPH + H(+) [RHEA:17397]
Member: beta-ketoacyl-[acyl-carrier-protein] synthase I (EC 2.3.1.41); beta-ketoacyl-[acyl-carrier-protein] synthase II (EC 2.3.1.179). Genes: fabF1 (RSc1054, Q8Y0J0)
  a fatty acyl-[ACP] + malonyl-[ACP] + H(+) = a 3-oxoacyl-[ACP] + holo-[ACP] + CO2 [RHEA:22836]
  (9Z)-hexadecenoyl-[ACP] + malonyl-[ACP] + H(+) = 3-oxo-(11Z)-octadecenoyl-[ACP] + holo-[ACP] + CO2 [RHEA:55040]
Other members. Genes: accB2 (RSp0941, Q8XRB7), accB1 (RSc2786, Q8XVP4)
